AGORA2 Mobiluncus mulieris ATCC 35239: NAD metabolism
Organism: Mobiluncus mulieris ATCC 35239
12 reactions and 9 genes.
Reactions are grouped by the subsystem they have in other AGORA2 strains.

reaction | equation | compartment | EC | gene rule | PMID
NADK: NAD Kinase | ATP + NAD+ => ADP + H+ + NADP+ | cytoplasm | 2.7.1.23 | HMPREF0580_RS07945 | -
NADK2: NAD kinase (dTTP) | dTTP + NAD+ => dTDP + H+ + NADP+ | cytoplasm | 2.7.1.23 | HMPREF0580_RS07945 | -
PNP: Purine-Nucleoside Phosphorylase | phosphate + N-Ribosylnicotinamide <=> H+ + Nicotinamide + alpha-D-Ribose 1-phosphate | cytoplasm | 2.4.2.-, 2.4.2.1 | HMPREF0580_RS08045 or HMPREF0580_RS06345 | -
NNAM: nicotinamidase | H2O + Nicotinamide => Nicotinate + Ammonium | cytoplasm | 3.5.1.19 | HMPREF0580_RS00110 | -
NAPRT: NAPRTase | H+ + Nicotinate + 5-Phospho-alpha-D-ribose 1-diphosphate => Nicotinate D-ribonucleotide + Diphosphate | cytoplasm | 2.4.2.11 | HMPREF0580_RS08495 | -
NNATr: Nicotinate-Nucleotide Adenylyltransferase | ATP + H+ + Nicotinate D-ribonucleotide => Deamino-NAD+ + Diphosphate | cytoplasm | 2.7.7.1, 2.7.7.18 | HMPREF0580_RS04450 | -
NADS1: NAD synthase (nh3) | ATP + Deamino-NAD+ + Ammonium => AMP + H+ + NAD+ + Diphosphate | cytoplasm | 6.3.1.5, 6.3.5.1 | HMPREF0580_RS02600 | -
NADS2: NAD Synthase (Glutamine-Hydrolysing) | ATP + Deamino-NAD+ + L-glutamine + H2O => AMP + L-glutamate + H+ + NAD+ + Diphosphate | cytoplasm | 6.3.5.1 | HMPREF0580_RS02600 | -
NNDMBRT: Nicotinate-nucleotide dimethylbenzimidazole phosphoribosyltransferase | 5,6-Dimethylbenzimidazole + Nicotinate D-ribonucleotide => N1-(5-Phospho-alpha-D-ribosyl)-5,6-dimethylbenzimidazole + H+ + Nicotinate | cytoplasm | 2.4.2.21 | - | -
NP1_r: nucleotide phosphatase | H+ + Nicotinate + alpha-D-Ribose 1-phosphate <=> Nicotinate D-ribonucleoside + phosphate | cytoplasm | 2.4.2.1 | HMPREF0580_RS06345 or HMPREF0580_RS08045 | -
THD1: NAD(P) transhydrogenase (B-specific) | NAD+ + NADPH <=> NADH + NADP+ | cytoplasm | 1.6.1.1 | HMPREF0580_RS02760 or HMPREF0580_RS02755 | -
THD2: NAD(P) transhydrogenase | 2 H+ [extracellular] + NADH [cytoplasm] + NADP+ [cytoplasm] => 2 H+ [cytoplasm] + NAD+ [cytoplasm] + NADPH [cytoplasm] | several | 1.6.1.1 | HMPREF0580_RS02755 and HMPREF0580_RS02760 | -